Spermidine biosynthesis in Melghiribacillus thermohalophilus

Class: Amine and polyamine biosynthesis. Proteins placed by automatic annotation (unreviewed entries).

Sub-pathway: spermidine from putrescine
Step 1 of 1: spermidine synthase (EC 2.5.1.16). Genes: speE (EDD68_10438, A0A4R3N8W7), speE (EDD68_10250, A0A4R3NAQ1), speE (EDD68_10534, A0A4V6P018)
  S-adenosyl 3-(methylsulfanyl)propylamine + putrescine = S-methyl-5'-thioadenosine + spermidine + H(+) [RHEA:12721]
